EMBL GEMs Mycobacterium terrae CIP 104321: Sulfur metabolism
Organism: Mycobacterium terrae CIP 104321
5 reactions and 3 genes.
The model file names no subsystems; reactions are grouped by the subsystem or pathway that their identifiers have in BiGG, VMH, KEGG or MetaCyc, so a group may be only a fragment of its pathway.

1. Aminoacetaldehyde oxidation (ALDD31)
   Aminoacetaldehyde + H2O + Nicotinamide adenine dinucleotide → Glycine + 2 H+ + Nicotinamide adenine dinucleotide - reduced  (cytosol)
   Genes: WP_085260814.1

2. MSHAMID
   H2O + Bimane conjugated mycothiol (mtb) → 1D-myo-inositol 2-deoxy-D-glucopyranoside + Acetyl-cystine-bimane  (cytosol)
   Genes: WP_085262474.1

3. Mycothiol synthase (MSHS)
   Acetyl-CoA + Cys-1D-myo-inositol 2-deoxy-D-glucopyranoside → Coenzyme A + Mycothiol (reduced)  (cytosol)
   Genes: WP_085261644.1

4. PAPSSH, EC 3.6.2.2
   H2O + 3'-Phosphoadenylyl sulfate → 2 H+ + Adenosine 3',5'-bisphosphate + Sulfate  (cytosol)

5. Sulfite reductase (NADPH2) (SULRi), EC 1.8.1.2
   5 H+ + 3 Nicotinamide adenine dinucleotide phosphate - reduced + Sulfite → 3 H2O + Hydrogen sulfide + 3 Nicotinamide adenine dinucleotide phosphate  (cytosol)